Chlorella Ohadii GEM (fayazsoleymani/c_ohadii_GEM): Flavonoid biosynthesis
Organism: Chlorella ohadii
3 reactions and 3 genes.

- Garbanzol + H+ + NADPH -> 5-Deoxyleucopelargonidin + NADP+ in the endoplasmicReticulum. 5-deoxyleucopelargonidin:NADP+ 4-oxidoreductase, encoded by KAI7843560.1.
- Fustin + H+ + NADPH -> Fisetinidol-4beta-ol + NADP+ in the endoplasmicReticulum. 5-deoxyleucocyanidin:NADP+ 4-oxidoreductase, encoded by KAI7843560.1.
- 2 H+ + oxygen + 2 Ferrocytochrome b5 + palmitoyl-CoA -> Palmitoleoyl-CoA + 2 H2O + 2 Ferricytochrome b5 in the thylakoidPlastid. palmitoyl-CoA,ferrocytochrome-b5:oxygen oxidoreductase (9,10-dehydrogenating), encoded by KAI7845853.1 or KAI7836294.1.